Glycolysis/gluconeogenesis in Anaerostipes caccae ERR2221104
Subsystem of AGORA2 Anaerostipes caccae ERR2221104, a genome-scale metabolic model of Anaerostipes caccae ERR2221104, version 2.01. It holds 29 reactions and 56 genes.

reaction | equation | compartment | EC | gene rule | PMID
6PHBG: 6-phospho-beta-glucosidase | Water + Salicin 6-phosphate => 2-(Hydroxymethyl)phenol + D-Glucose 6-phosphate | cytosol | 3.2.1.86 | - | -
G6PI: alpha-D-Glucose 6-phosphate ketol-isomerase | D-Glucose 6-phosphate <=> beta-D-glucose 6-phosphate | cytosol | 5.3.1.9 | ERR2221104.contigs.RAST.CDS.1712 | -
G6PI3: beta-D-Glucose 6-phosphate ketol-isomerase | beta-D-glucose 6-phosphate <=> D-Fructose 6-phosphate | cytosol | 5.3.1.9 | ERR2221104.contigs.RAST.CDS.1712 | -
PFK: Phosphofructokinase | ATP + D-Fructose 6-phosphate => ADP + D-Fructose 1,6-bisphosphate + proton | cytosol | 2.7.1.11 | ERR2221104.contigs.RAST.CDS.876 | -
FBA: Fructose-Bisphosphate Aldolase | D-Fructose 1,6-bisphosphate <=> Dihydroxyacetone phosphate + Glyceraldehyde 3-phosphate | cytosol | 4.1.2.13 | ERR2221104.contigs.RAST.CDS.3570 or ERR2221104.contigs.RAST.CDS.3161 or ERR2221104.contigs.RAST.CDS.2001 or ERR2221104.contigs.RAST.CDS.1887 or ERR2221104.contigs.RAST.CDS.1789 or ERR2221104.contigs.RAST.CDS.806 or ERR2221104.contigs.RAST.CDS.672 or ERR2221104.contigs.RAST.CDS.3497 or ERR2221104.contigs.RAST.CDS.1859 or ERR2221104.contigs.RAST.CDS.994 or ERR2221104.contigs.RAST.CDS.982 or ERR2221104.contigs.RAST.CDS.3363 or ERR2221104.contigs.RAST.CDS.241 or ERR2221104.contigs.RAST.CDS.3169 or ERR2221104.contigs.RAST.CDS.2407 or ERR2221104.contigs.RAST.CDS.1790 | -
TPI: Triose-Phosphate Isomerase | Dihydroxyacetone phosphate <=> Glyceraldehyde 3-phosphate | cytosol | 5.3.1.1 | (ERR2221104.contigs.RAST.CDS.3056 or ERR2221104.contigs.RAST.CDS.1703) or (ERR2221104.contigs.RAST.CDS.996 or ERR2221104.contigs.RAST.CDS.980 or ERR2221104.contigs.RAST.CDS.653) | -
GAPD: Glyceraldehyde-3-Phosphate Dehydrogenase | Glyceraldehyde 3-phosphate + Nicotinamide adenine dinucleotide + hydrogenphosphate <=> 3-Phospho-D-glyceroyl phosphate + proton + Nicotinamide adenine dinucleotide - reduced | cytosol | 1.2.1.12, 1.2.1.59 | ERR2221104.contigs.RAST.CDS.655 | -
ACYP: Acylphosphatase | 3-Phospho-D-glyceroyl phosphate + Water => 3-Phospho-D-glycerate + proton + hydrogenphosphate | cytosol | 3.6.1.7 | ERR2221104.contigs.RAST.CDS.1307 | -
PGK: Phosphoglycerate Kinase | 3-Phospho-D-glycerate + ATP <=> 3-Phospho-D-glyceroyl phosphate + ADP | cytosol | 2.7.2.3 | ERR2221104.contigs.RAST.CDS.654 | -
PGM: Phosphoglycerate Mutase | D-Glycerate 2-phosphate <=> 3-Phospho-D-glycerate | cytosol | 5.4.2.1, 5.4.2.11, 5.4.2.12 | ERR2221104.contigs.RAST.CDS.650 | -
FBP: Fructose-Bisphosphatase | D-Fructose 1,6-bisphosphate + Water => D-Fructose 6-phosphate + hydrogenphosphate | cytosol | 3.1.3.11 | ERR2221104.contigs.RAST.CDS.2720 | -
PGI: Glucose-6-Phosphate Isomerase | D-Glucose 6-phosphate <=> D-Fructose 6-phosphate | cytosol | 5.3.1.9 | ERR2221104.contigs.RAST.CDS.1712 | -
PGMT2: phosphoglucomutase | beta D-Glucose 1-phosphate <=> beta-D-glucose 6-phosphate | cytosol | 5.4.2.2 | ERR2221104.contigs.RAST.CDS.1440 or ERR2221104.contigs.RAST.CDS.2413 | -
PGMT: Phosphoglucomutase | D-Glucose 1-phosphate <=> D-Glucose 6-phosphate | cytosol | 5.4.2.2, 5.4.2.5, 5.4.2.8 | - | -
ALCD2x: alcohol dehydrogenase (ethanol) | Ethanol + Nicotinamide adenine dinucleotide <=> Acetaldehyde + proton + Nicotinamide adenine dinucleotide - reduced | cytosol | 1.1.1.1, 1.1.1.71 | ERR2221104.contigs.RAST.CDS.3359 or ERR2221104.contigs.RAST.CDS.802 or ERR2221104.contigs.RAST.CDS.81 or ERR2221104.contigs.RAST.CDS.1638 or ERR2221104.contigs.RAST.CDS.1860 or ERR2221104.contigs.RAST.CDS.3364 or ERR2221104.contigs.RAST.CDS.412 or ERR2221104.contigs.RAST.CDS.1889 or ERR2221104.contigs.RAST.CDS.2406 | -
ALDD2x: Aldehyde Dehydrogenase (Acetaldehyde, NAD) | Acetaldehyde + Water + Nicotinamide adenine dinucleotide => Acetate + 2 proton + Nicotinamide adenine dinucleotide - reduced | cytosol | 1.2.1.3, 1.2.1.5 | ERR2221104.contigs.RAST.CDS.2295 | -
ACS: Acetyl Coenzyme A Synthetase | Acetate + ATP + Coenzyme A => Acetyl-CoA + AMP + Diphosphate | cytosol | 6.2.1.1 | - | -
ENO: Enolase | D-Glycerate 2-phosphate <=> Water + Phosphoenolpyruvate | cytosol | 4.2.1.11 | ERR2221104.contigs.RAST.CDS.649 or ERR2221104.contigs.RAST.CDS.3136 | -
PYK: Pyruvate Kinase | ADP + proton + Phosphoenolpyruvate => ATP + Pyruvate | cytosol | 2.7.1.40 | ERR2221104.contigs.RAST.CDS.1316 | -
LDH_L: L-Lactate Dehydrogenase | L-lactate + Nicotinamide adenine dinucleotide <=> proton + Nicotinamide adenine dinucleotide - reduced + Pyruvate | cytosol | 1.1.1.27 | ERR2221104.contigs.RAST.CDS.2333 or ERR2221104.contigs.RAST.CDS.140 or ERR2221104.contigs.RAST.CDS.448 | -
PPDK: Pyruvate,phosphate dikinase. | ATP + hydrogenphosphate + Pyruvate => AMP + proton + Phosphoenolpyruvate + Diphosphate | cytosol | 2.7.9.1 | ERR2221104.contigs.RAST.CDS.3140 | -
FRUK: fructose-1-phosphate kinase | ATP + D-Fructose 1-phosphate => ADP + D-Fructose 1,6-bisphosphate + proton | cytosol | 2.7.1.56 | (ERR2221104.contigs.RAST.CDS.2172 or ERR2221104.contigs.RAST.CDS.1689 or ERR2221104.contigs.RAST.CDS.397) and unknown gene | -
GALM1r: aldose 1-epimerase (glucose), reversible | beta D-glucose <=> D-glucose | cytosol | 5.1.3.3 | ERR2221104.contigs.RAST.CDS.2187 | -
HEX1: Hexokinase (D-Glucose:ATP) | ATP + D-glucose => ADP + D-Glucose 6-phosphate + proton | cytosol | 2.7.1.1, 2.7.1.2 | ERR2221104.contigs.RAST.CDS.1791 or ERR2221104.contigs.RAST.CDS.933 | -
GLGC: glucose-1-phosphate adenylyltransferase | ATP + D-Glucose 1-phosphate + proton => ADP alpha-D-glucoside(2-) + Diphosphate | cytosol | 2.7.7.27 | ERR2221104.contigs.RAST.CDS.1289 and ERR2221104.contigs.RAST.CDS.1290 | -
HEXb: ATPD-glucose 6-phosphotransferase | ATP + beta D-glucose => ADP + beta-D-glucose 6-phosphate + proton | cytosol | 2.7.1.1 | ERR2221104.contigs.RAST.CDS.1791 or ERR2221104.contigs.RAST.CDS.933 | -
PDHc: pyruvate dehydrogenase (dihydrolipoamide dehydrogenase) | dihydrolipoamide + Nicotinamide adenine dinucleotide => proton + lipoamide + Nicotinamide adenine dinucleotide - reduced | cytosol | 1.8.1.4 | ERR2221104.contigs.RAST.CDS.3301 | -
PFK_2: Phosphofructokinase | ATP + D-Tagatose 6-phosphate => ADP + proton + D-Tagatose 1,6-biphosphate | cytosol | 2.7.1.11 | ((ERR2221104.contigs.RAST.CDS.397 or ERR2221104.contigs.RAST.CDS.2172 or ERR2221104.contigs.RAST.CDS.1689) and unknown gene) or ERR2221104.contigs.RAST.CDS.876 | -
r0392: D-Glyceraldehyde:NAD+ Oxidoreductase Ec:1.2.1.3 | D-Glyceraldehyde + Water + Nicotinamide adenine dinucleotide <=> D-glycerate + 2 proton + Nicotinamide adenine dinucleotide - reduced | cytosol | 1.2.1.3 | ERR2221104.contigs.RAST.CDS.2295 | -